Tetrahydrofolate biosynthesis in Pseudolactococcus insecticola

Class: Cofactor biosynthesis. Proteins placed by automatic annotation (unreviewed entries).

Sub-pathway: 2-amino-4-hydroxy-6-hydroxymethyl-7,8-dihydropteridine diphosphate from 7,8-dihydroneopterin triphosphate
Step 3 of 4: dihydroneopterin aldolase (EC 4.1.2.25). Genes: folB (Hs20B_09250, A0A6A0B9N7)
  7,8-dihydroneopterin = 6-hydroxymethyl-7,8-dihydropterin + glycolaldehyde [RHEA:10540]
Step 4 of 4: 2-amino-4-hydroxy-6-hydroxymethyldihydropteridine diphosphokinase (EC 2.7.6.3). Genes: folK (Hs20B_09240, A0A6A0B6F8)
  6-hydroxymethyl-7,8-dihydropterin + ATP = (7,8-dihydropterin-6-yl)methyl diphosphate + AMP + H(+) [RHEA:11412]

Sub-pathway: 7,8-dihydrofolate from 2-amino-4-hydroxy-6-hydroxymethyl-7,8-dihydropteridine diphosphate and 4-aminobenzoate
Step 1 of 2: dihydropteroate synthase (EC 2.5.1.15). Genes: Hs20B_09220 (A0A6A0B844)
  (7,8-dihydropterin-6-yl)methyl diphosphate + 4-aminobenzoate = 7,8-dihydropteroate + diphosphate [RHEA:19949]

Sub-pathway: 5,6,7,8-tetrahydrofolate from 7,8-dihydrofolate
Step 1 of 1: dihydrofolate reductase (EC 1.5.1.3). Genes: folA (Hs20B_04670, A0A6A0B3Z4)
  (6S)-5,6,7,8-tetrahydrofolate + NADP(+) = 7,8-dihydrofolate + NADPH + H(+) [RHEA:15009]
